Organism: Tarenaya hassleriana
Source: MapMan bin assignment (PLAZA 5.0)

Genes assigned to this bin (1):
- THA.LOC104799162

MapMan bin: Amino acid metabolism > biosynthesis > aspartate family > aspartate-derived amino acids > lysine > diaminopimelate decarboxylase
Identifier: 4.1.2.2.3.5
Parent bin: Amino acid metabolism > biosynthesis > aspartate family > aspartate-derived amino acids > lysine
